Thecc1EG012190 targets (part 1 of 2)
Theobroma cacao, PlantRegMap

Method: promoter scan with the factor's binding motif, no further support

Genes with the motif in their promoter (1969):
Thecc1EG000002, Thecc1EG000022, Thecc1EG000029, Thecc1EG000032, Thecc1EG000038, Thecc1EG000041, Thecc1EG000045, Thecc1EG000058, Thecc1EG000061, Thecc1EG000063, Thecc1EG000084, Thecc1EG000085, Thecc1EG000094, Thecc1EG000107, Thecc1EG000110, Thecc1EG000114, Thecc1EG000137, Thecc1EG000147, Thecc1EG000158, Thecc1EG000159, Thecc1EG000170, Thecc1EG000194, Thecc1EG000207, Thecc1EG000212, Thecc1EG000231,
Thecc1EG000252, Thecc1EG000269, Thecc1EG000274, Thecc1EG000287, Thecc1EG000289, Thecc1EG000308, Thecc1EG000337, Thecc1EG000342, Thecc1EG000358, Thecc1EG000385, Thecc1EG000390, Thecc1EG000407, Thecc1EG000462, Thecc1EG000502, Thecc1EG000503, Thecc1EG000533, Thecc1EG000573, Thecc1EG000606, Thecc1EG000612, Thecc1EG000632, Thecc1EG000633, Thecc1EG000657, Thecc1EG000673, Thecc1EG000679, Thecc1EG000693,
Thecc1EG000781, Thecc1EG000785, Thecc1EG000794, Thecc1EG000798, Thecc1EG000808, Thecc1EG000811, Thecc1EG000812, Thecc1EG000817, Thecc1EG000826, Thecc1EG000857, Thecc1EG000875, Thecc1EG000876, Thecc1EG000900, Thecc1EG000907, Thecc1EG000908, Thecc1EG000934, Thecc1EG000972, Thecc1EG000974, Thecc1EG000984, Thecc1EG000986, Thecc1EG001022, Thecc1EG001033, Thecc1EG001041, Thecc1EG001042, Thecc1EG001050,
Thecc1EG001062, Thecc1EG001074, Thecc1EG001086, Thecc1EG001144, Thecc1EG001147, Thecc1EG001168, Thecc1EG001180, Thecc1EG001184, Thecc1EG001193, Thecc1EG001229, Thecc1EG001230, Thecc1EG001249, Thecc1EG001287, Thecc1EG001289, Thecc1EG001345, Thecc1EG001398, Thecc1EG001445, Thecc1EG001466, Thecc1EG001499, Thecc1EG001512, Thecc1EG001530, Thecc1EG001534, Thecc1EG001539, Thecc1EG001558, Thecc1EG001563,
Thecc1EG001583, Thecc1EG001595, Thecc1EG001669, Thecc1EG001676, Thecc1EG001692, Thecc1EG001697, Thecc1EG001713, Thecc1EG001722, Thecc1EG001723, Thecc1EG001744, Thecc1EG001810, Thecc1EG001879, Thecc1EG001897, Thecc1EG002005, Thecc1EG002020, Thecc1EG002030, Thecc1EG002032, Thecc1EG002058, Thecc1EG002069, Thecc1EG002073, Thecc1EG002117, Thecc1EG002164, Thecc1EG002223, Thecc1EG002239, Thecc1EG002324,
Thecc1EG002350, Thecc1EG002384, Thecc1EG002410, Thecc1EG002421, Thecc1EG002434, Thecc1EG002435, Thecc1EG002436, Thecc1EG002451, Thecc1EG002514, Thecc1EG002551, Thecc1EG002582, Thecc1EG002587, Thecc1EG002614, Thecc1EG002618, Thecc1EG002621, Thecc1EG002640, Thecc1EG002655, Thecc1EG002674, Thecc1EG002676, Thecc1EG002688, Thecc1EG002700, Thecc1EG002729, Thecc1EG002732, Thecc1EG002737, Thecc1EG002744,
Thecc1EG002745, Thecc1EG002762, Thecc1EG002795, Thecc1EG002815, Thecc1EG002904, Thecc1EG002925, Thecc1EG003029, Thecc1EG003128, Thecc1EG003161, Thecc1EG003190, Thecc1EG003511, Thecc1EG003626, Thecc1EG003698, Thecc1EG003868, Thecc1EG003876, Thecc1EG003892, Thecc1EG003898, Thecc1EG003927, Thecc1EG003954, Thecc1EG003968, Thecc1EG003972, Thecc1EG003989, Thecc1EG003999, Thecc1EG004039, Thecc1EG004086,
Thecc1EG004095, Thecc1EG004105, Thecc1EG004169, Thecc1EG004180, Thecc1EG004219, Thecc1EG004357, Thecc1EG004361, Thecc1EG004379, Thecc1EG004384, Thecc1EG004385, Thecc1EG004396, Thecc1EG004398, Thecc1EG004441, Thecc1EG004442, Thecc1EG004478, Thecc1EG004486, Thecc1EG004488, Thecc1EG004494, Thecc1EG004495, Thecc1EG004505, Thecc1EG004541, Thecc1EG004584, Thecc1EG004622, Thecc1EG004629, Thecc1EG004638,
Thecc1EG004649, Thecc1EG004660, Thecc1EG004671, Thecc1EG004683, Thecc1EG004718, Thecc1EG004733, Thecc1EG004753, Thecc1EG004774, Thecc1EG004805, Thecc1EG004827, Thecc1EG004856, Thecc1EG004869, Thecc1EG004872, Thecc1EG004873, Thecc1EG004874, Thecc1EG004902, Thecc1EG004910, Thecc1EG004922, Thecc1EG004950, Thecc1EG004979, Thecc1EG004989, Thecc1EG004990, Thecc1EG005005, Thecc1EG005021, Thecc1EG005056,
Thecc1EG005058, Thecc1EG005110, Thecc1EG005111, Thecc1EG005156, Thecc1EG005173, Thecc1EG005182, Thecc1EG005192, Thecc1EG005203, Thecc1EG005238, Thecc1EG005299, Thecc1EG005300, Thecc1EG005377, Thecc1EG005392, Thecc1EG005405, Thecc1EG005409, Thecc1EG005445, Thecc1EG005460, Thecc1EG005465, Thecc1EG005466, Thecc1EG005493, Thecc1EG005539, Thecc1EG005549, Thecc1EG005551, Thecc1EG005552, Thecc1EG005556,
Thecc1EG005560, Thecc1EG005598, Thecc1EG005610, Thecc1EG005639, Thecc1EG005662, Thecc1EG005686, Thecc1EG005695, Thecc1EG005721, Thecc1EG005726, Thecc1EG005746, Thecc1EG005767, Thecc1EG005768, Thecc1EG005772, Thecc1EG005773, Thecc1EG005796, Thecc1EG005800, Thecc1EG005825, Thecc1EG005827, Thecc1EG005832, Thecc1EG005843, Thecc1EG005844, Thecc1EG005845, Thecc1EG005861, Thecc1EG005868, Thecc1EG005873,
Thecc1EG005888, Thecc1EG005895, Thecc1EG005904, Thecc1EG005913, Thecc1EG005914, Thecc1EG005925, Thecc1EG005929, Thecc1EG005931, Thecc1EG005935, Thecc1EG005945, Thecc1EG005948, Thecc1EG005949, Thecc1EG005964, Thecc1EG005969, Thecc1EG005970, Thecc1EG005979, Thecc1EG005992, Thecc1EG005996, Thecc1EG005998, Thecc1EG006005, Thecc1EG006033, Thecc1EG006085, Thecc1EG006086, Thecc1EG006087, Thecc1EG006097,
Thecc1EG006125, Thecc1EG006126, Thecc1EG006136, Thecc1EG006137, Thecc1EG006140, Thecc1EG006142, Thecc1EG006174, Thecc1EG006185, Thecc1EG006186, Thecc1EG006196, Thecc1EG006197, Thecc1EG006198, Thecc1EG006199, Thecc1EG006200, Thecc1EG006219, Thecc1EG006250, Thecc1EG006366, Thecc1EG006383, Thecc1EG006422, Thecc1EG006424, Thecc1EG006428, Thecc1EG006430, Thecc1EG006469, Thecc1EG006486, Thecc1EG006520,
Thecc1EG006521, Thecc1EG006534, Thecc1EG006535, Thecc1EG006546, Thecc1EG006548, Thecc1EG006549, Thecc1EG006575, Thecc1EG006576, Thecc1EG006651, Thecc1EG006657, Thecc1EG006694, Thecc1EG006703, Thecc1EG006707, Thecc1EG006759, Thecc1EG006766, Thecc1EG006767, Thecc1EG006768, Thecc1EG006776, Thecc1EG006785, Thecc1EG006786, Thecc1EG006790, Thecc1EG006806, Thecc1EG006809, Thecc1EG006816, Thecc1EG006835,
Thecc1EG006847, Thecc1EG006878, Thecc1EG006888, Thecc1EG006897, Thecc1EG006931, Thecc1EG006936, Thecc1EG006937, Thecc1EG006940, Thecc1EG006941, Thecc1EG006965, Thecc1EG007004, Thecc1EG007012, Thecc1EG007020, Thecc1EG007030, Thecc1EG007035, Thecc1EG007074, Thecc1EG007075, Thecc1EG007137, Thecc1EG007204, Thecc1EG007218, Thecc1EG007240, Thecc1EG007241, Thecc1EG007290, Thecc1EG007291, Thecc1EG007349,
Thecc1EG007350, Thecc1EG007369, Thecc1EG007378, Thecc1EG007381, Thecc1EG007413, Thecc1EG007421, Thecc1EG007459, Thecc1EG007472, Thecc1EG007502, Thecc1EG007503, Thecc1EG007543, Thecc1EG007544, Thecc1EG007589, Thecc1EG007590, Thecc1EG007616, Thecc1EG007617, Thecc1EG007626, Thecc1EG007630, Thecc1EG007639, Thecc1EG007700, Thecc1EG007702, Thecc1EG007737, Thecc1EG007746, Thecc1EG007752, Thecc1EG007763,
Thecc1EG007766, Thecc1EG007807, Thecc1EG007842, Thecc1EG007843, Thecc1EG007845, Thecc1EG007872, Thecc1EG007896, Thecc1EG007909, Thecc1EG007960, Thecc1EG007967, Thecc1EG007986, Thecc1EG008062, Thecc1EG008076, Thecc1EG008088, Thecc1EG008097, Thecc1EG008138, Thecc1EG008181, Thecc1EG008182, Thecc1EG008183, Thecc1EG008184, Thecc1EG008216, Thecc1EG008260, Thecc1EG008269, Thecc1EG008311, Thecc1EG008377,
Thecc1EG008385, Thecc1EG008432, Thecc1EG008447, Thecc1EG008476, Thecc1EG008494, Thecc1EG008595, Thecc1EG008666, Thecc1EG008724, Thecc1EG008742, Thecc1EG008810, Thecc1EG008817, Thecc1EG008853, Thecc1EG008873, Thecc1EG008955, Thecc1EG009018, Thecc1EG009019, Thecc1EG009053, Thecc1EG009090, Thecc1EG009115, Thecc1EG009201, Thecc1EG009274, Thecc1EG009385, Thecc1EG009464, Thecc1EG009590, Thecc1EG009681,
Thecc1EG009683, Thecc1EG009707, Thecc1EG009743, Thecc1EG009937, Thecc1EG010025, Thecc1EG010028, Thecc1EG010075, Thecc1EG010105, Thecc1EG010109, Thecc1EG010134, Thecc1EG010230, Thecc1EG010257, Thecc1EG010263, Thecc1EG010271, Thecc1EG010376, Thecc1EG010402, Thecc1EG010501, Thecc1EG010516, Thecc1EG010524, Thecc1EG010551, Thecc1EG010552, Thecc1EG010553, Thecc1EG010582, Thecc1EG010585, Thecc1EG010594,
Thecc1EG010625, Thecc1EG010631, Thecc1EG010760, Thecc1EG010762, Thecc1EG010772, Thecc1EG010809, Thecc1EG010873, Thecc1EG010881, Thecc1EG010891, Thecc1EG010897, Thecc1EG010975, Thecc1EG011030, Thecc1EG011053, Thecc1EG011076, Thecc1EG011084, Thecc1EG011138, Thecc1EG011155, Thecc1EG011171, Thecc1EG011222, Thecc1EG011223, Thecc1EG011249, Thecc1EG011280, Thecc1EG011288, Thecc1EG011330, Thecc1EG011341,
Thecc1EG011369, Thecc1EG011372, Thecc1EG011382, Thecc1EG011436, Thecc1EG011447, Thecc1EG011481, Thecc1EG011486, Thecc1EG011514, Thecc1EG011518, Thecc1EG011522, Thecc1EG011548, Thecc1EG011570, Thecc1EG011631, Thecc1EG011639, Thecc1EG011643, Thecc1EG011644, Thecc1EG011655, Thecc1EG011656, Thecc1EG011665, Thecc1EG011670, Thecc1EG011671, Thecc1EG011688, Thecc1EG011709, Thecc1EG011710, Thecc1EG011714,
Thecc1EG011729, Thecc1EG011738, Thecc1EG011741, Thecc1EG011815, Thecc1EG011818, Thecc1EG011823, Thecc1EG011833, Thecc1EG011834, Thecc1EG011835, Thecc1EG011841, Thecc1EG011858, Thecc1EG011901, Thecc1EG011913, Thecc1EG011921, Thecc1EG011923, Thecc1EG011946, Thecc1EG011962, Thecc1EG011964, Thecc1EG011966, Thecc1EG011971, Thecc1EG011977, Thecc1EG011992, Thecc1EG012008, Thecc1EG012028, Thecc1EG012054,
Thecc1EG012055, Thecc1EG012067, Thecc1EG012126, Thecc1EG012134, Thecc1EG012162, Thecc1EG012163, Thecc1EG012167, Thecc1EG012207, Thecc1EG012247, Thecc1EG012256, Thecc1EG012260, Thecc1EG012266, Thecc1EG012267, Thecc1EG012292, Thecc1EG012293, Thecc1EG012325, Thecc1EG012349, Thecc1EG012351, Thecc1EG012401, Thecc1EG012449, Thecc1EG012475, Thecc1EG012535, Thecc1EG012562, Thecc1EG012567, Thecc1EG012594,
Thecc1EG012595, Thecc1EG012680, Thecc1EG012681, Thecc1EG012834, Thecc1EG012857, Thecc1EG012889, Thecc1EG012960, Thecc1EG012994, Thecc1EG013198, Thecc1EG013483, Thecc1EG013524, Thecc1EG013691, Thecc1EG013827, Thecc1EG013864, Thecc1EG013930, Thecc1EG013966, Thecc1EG013993, Thecc1EG014017, Thecc1EG014051, Thecc1EG014080, Thecc1EG014097, Thecc1EG014116, Thecc1EG014156, Thecc1EG014213, Thecc1EG014245,
Thecc1EG014362, Thecc1EG014394, Thecc1EG014402, Thecc1EG014403, Thecc1EG014407, Thecc1EG014433, Thecc1EG014439, Thecc1EG014459, Thecc1EG014460, Thecc1EG014474, Thecc1EG014475, Thecc1EG014544, Thecc1EG014547, Thecc1EG014567, Thecc1EG014592, Thecc1EG014601, Thecc1EG014608, Thecc1EG014633, Thecc1EG014635, Thecc1EG014636, Thecc1EG014649, Thecc1EG014654, Thecc1EG014661, Thecc1EG014678, Thecc1EG014703,
Thecc1EG014715, Thecc1EG014719, Thecc1EG014723, Thecc1EG014753, Thecc1EG014754, Thecc1EG014767, Thecc1EG014795, Thecc1EG014800, Thecc1EG014808, Thecc1EG014814, Thecc1EG014873, Thecc1EG014924, Thecc1EG014940, Thecc1EG014944, Thecc1EG014959, Thecc1EG014977, Thecc1EG014984, Thecc1EG014994, Thecc1EG014996, Thecc1EG015009, Thecc1EG015015, Thecc1EG015017, Thecc1EG015024, Thecc1EG015031, Thecc1EG015035,
Thecc1EG015052, Thecc1EG015061, Thecc1EG015081, Thecc1EG015082, Thecc1EG015122, Thecc1EG015127, Thecc1EG015135, Thecc1EG015159, Thecc1EG015173, Thecc1EG015178, Thecc1EG015196, Thecc1EG015235, Thecc1EG015241, Thecc1EG015248, Thecc1EG015251, Thecc1EG015267, Thecc1EG015279, Thecc1EG015315, Thecc1EG015316, Thecc1EG015323, Thecc1EG015332, Thecc1EG015342, Thecc1EG015351, Thecc1EG015369, Thecc1EG015411,
Thecc1EG015412, Thecc1EG015443, Thecc1EG015444, Thecc1EG015445, Thecc1EG015446, Thecc1EG015472, Thecc1EG015479, Thecc1EG015480, Thecc1EG015483, Thecc1EG015484, Thecc1EG015504, Thecc1EG015506, Thecc1EG015544, Thecc1EG015546, Thecc1EG015594, Thecc1EG015662, Thecc1EG015687, Thecc1EG015718, Thecc1EG015731, Thecc1EG015740, Thecc1EG015741, Thecc1EG015743, Thecc1EG015753, Thecc1EG015773, Thecc1EG015806,
Thecc1EG015810, Thecc1EG015823, Thecc1EG015824, Thecc1EG015830, Thecc1EG015857, Thecc1EG015858, Thecc1EG015860, Thecc1EG015861, Thecc1EG015872, Thecc1EG015873, Thecc1EG015897, Thecc1EG015913, Thecc1EG015934, Thecc1EG015946, Thecc1EG015956, Thecc1EG015964, Thecc1EG015977, Thecc1EG015983, Thecc1EG015989, Thecc1EG015994, Thecc1EG015996, Thecc1EG016011, Thecc1EG016030, Thecc1EG016061, Thecc1EG016062,
Thecc1EG016067, Thecc1EG016073, Thecc1EG016077, Thecc1EG016107, Thecc1EG016208, Thecc1EG016225, Thecc1EG016236, Thecc1EG016241, Thecc1EG016263, Thecc1EG016274, Thecc1EG016275, Thecc1EG016291, Thecc1EG016319, Thecc1EG016326, Thecc1EG016346, Thecc1EG016347, Thecc1EG016350, Thecc1EG016368, Thecc1EG016371, Thecc1EG016386, Thecc1EG016399, Thecc1EG016417, Thecc1EG016445, Thecc1EG016450, Thecc1EG016451,
Thecc1EG016471, Thecc1EG016483, Thecc1EG016497, Thecc1EG016514, Thecc1EG016517, Thecc1EG016519, Thecc1EG016525, Thecc1EG016558, Thecc1EG016559, Thecc1EG016585, Thecc1EG016604, Thecc1EG016639, Thecc1EG016650, Thecc1EG016666, Thecc1EG016688, Thecc1EG016692, Thecc1EG016710, Thecc1EG016720, Thecc1EG016740, Thecc1EG016741, Thecc1EG016743, Thecc1EG016768, Thecc1EG016770, Thecc1EG016798, Thecc1EG016844,
Thecc1EG016856, Thecc1EG016864, Thecc1EG016871, Thecc1EG016928, Thecc1EG016933, Thecc1EG016934, Thecc1EG016936, Thecc1EG016938, Thecc1EG016939, Thecc1EG016945, Thecc1EG016979, Thecc1EG016999, Thecc1EG017015, Thecc1EG017091, Thecc1EG017121, Thecc1EG017158, Thecc1EG017248, Thecc1EG017264, Thecc1EG017269, Thecc1EG017306, Thecc1EG017336, Thecc1EG017367, Thecc1EG017368, Thecc1EG017371, Thecc1EG017372,
Thecc1EG017433, Thecc1EG017434, Thecc1EG017452, Thecc1EG017497, Thecc1EG017511, Thecc1EG017685, Thecc1EG017687, Thecc1EG017765, Thecc1EG017861, Thecc1EG017923, Thecc1EG017924, Thecc1EG018039, Thecc1EG018188, Thecc1EG018358, Thecc1EG018487, Thecc1EG018508, Thecc1EG018571, Thecc1EG018674, Thecc1EG018710, Thecc1EG018716, Thecc1EG018745, Thecc1EG018818, Thecc1EG018893, Thecc1EG018916, Thecc1EG018940,
Thecc1EG018972, Thecc1EG019016, Thecc1EG019017, Thecc1EG019033, Thecc1EG019109, Thecc1EG019134, Thecc1EG019150, Thecc1EG019210, Thecc1EG019218, Thecc1EG019219, Thecc1EG019255, Thecc1EG019270, Thecc1EG019294, Thecc1EG019300, Thecc1EG019322, Thecc1EG019327, Thecc1EG019341, Thecc1EG019345, Thecc1EG019354, Thecc1EG019355, Thecc1EG019421, Thecc1EG019454, Thecc1EG019458, Thecc1EG019461, Thecc1EG019504,
Thecc1EG019604, Thecc1EG019610, Thecc1EG019631, Thecc1EG019633, Thecc1EG019645, Thecc1EG019669, Thecc1EG019677, Thecc1EG019699, Thecc1EG019752, Thecc1EG019767, Thecc1EG019819, Thecc1EG019853, Thecc1EG019866, Thecc1EG019881, Thecc1EG019941, Thecc1EG019999, Thecc1EG020020, Thecc1EG020024, Thecc1EG020035, Thecc1EG020056, Thecc1EG020064, Thecc1EG020104, Thecc1EG020116, Thecc1EG020141, Thecc1EG020150,
Thecc1EG020154, Thecc1EG020156, Thecc1EG020167, Thecc1EG020205, Thecc1EG020243, Thecc1EG020255, Thecc1EG020276, Thecc1EG020280, Thecc1EG020281, Thecc1EG020282, Thecc1EG020287, Thecc1EG020303, Thecc1EG020358, Thecc1EG020362, Thecc1EG020363, Thecc1EG020368, Thecc1EG020400, Thecc1EG020401, Thecc1EG020405, Thecc1EG020406, Thecc1EG020410, Thecc1EG020428, Thecc1EG020467, Thecc1EG020483, Thecc1EG020504,
Thecc1EG020534, Thecc1EG020548, Thecc1EG020568, Thecc1EG020572, Thecc1EG020584, Thecc1EG020618, Thecc1EG020659, Thecc1EG020683, Thecc1EG020691, Thecc1EG020695, Thecc1EG020783, Thecc1EG020809, Thecc1EG020824, Thecc1EG020837, Thecc1EG020897, Thecc1EG020924, Thecc1EG020925, Thecc1EG020933, Thecc1EG020951, Thecc1EG020973, Thecc1EG021008, Thecc1EG021013, Thecc1EG021016, Thecc1EG021022, Thecc1EG021042,
Thecc1EG021044, Thecc1EG021045, Thecc1EG021049, Thecc1EG021050, Thecc1EG021096, Thecc1EG021098, Thecc1EG021112, Thecc1EG021122, Thecc1EG021147, Thecc1EG021189, Thecc1EG021200, Thecc1EG021212, Thecc1EG021213, Thecc1EG021253, Thecc1EG021266, Thecc1EG021326, Thecc1EG021340, Thecc1EG021349, Thecc1EG021360, Thecc1EG021361, Thecc1EG021375, Thecc1EG021385, Thecc1EG021387, Thecc1EG021396, Thecc1EG021413,
Thecc1EG021423, Thecc1EG021450, Thecc1EG021451, Thecc1EG021458, Thecc1EG021459, Thecc1EG021487, Thecc1EG021491, Thecc1EG021492, Thecc1EG021497, Thecc1EG021521, Thecc1EG021522, Thecc1EG021523, Thecc1EG021524, Thecc1EG021527, Thecc1EG021549, Thecc1EG021554, Thecc1EG021581, Thecc1EG021583, Thecc1EG021592, Thecc1EG021594, Thecc1EG021625, Thecc1EG021626, Thecc1EG021627, Thecc1EG021641, Thecc1EG021646,
Thecc1EG021652, Thecc1EG021693, Thecc1EG021730, Thecc1EG021737, Thecc1EG021748, Thecc1EG021750, Thecc1EG021762, Thecc1EG021774, Thecc1EG021778, Thecc1EG021785, Thecc1EG021788, Thecc1EG021792, Thecc1EG021804, Thecc1EG021833, Thecc1EG021888, Thecc1EG021929, Thecc1EG021930, Thecc1EG021936, Thecc1EG021941, Thecc1EG021950, Thecc1EG021968, Thecc1EG021973, Thecc1EG021974, Thecc1EG021976, Thecc1EG021981
